Transport, Inner Membrane in Synechococcus sp. PCC 6312
Subsystem of KBase model GCF_000316685.1, a genome-scale metabolic model of Synechococcus sp. PCC 6312. It holds 12 reactions and 16 genes.
The model file names no subsystems; reactions are grouped by the subsystem or pathway that their identifiers have in BiGG, VMH, KEGG or MetaCyc, so a group may be only a fragment of its pathway.

1. ATP phosphohydrolase (glycerol-3-phosphate-importing), EC 3.6.3.20, 7.6.2.j
   H2O [cytosol] + ATP [cytosol] + Glycerol-3-phosphate [extracellular space] → ADP [cytosol] + Phosphate [cytosol] + H+ [cytosol] + Glycerol-3-phosphate [cytosol]
   Genes: SYN6312_RS08085

2. Na+/glutamate symport
   L-Glutamate [extracellular space] + Na+ [extracellular space] ⇌ L-Glutamate [cytosol] + Na+ [cytosol]
   Genes: SYN6312_RS14145

3. nonpolar-amino-acid-transporting ATPase, EC 3.6.3.22
   H2O [cytosol] + ATP [cytosol] + L-Leucine [extracellular space] → ADP [cytosol] + Phosphate [cytosol] + H+ [cytosol] + L-Leucine [cytosol]
   Genes: (SYN6312_RS11820 and SYN6312_RS12260) or SYN6312_RS16300 or (SYN6312_RS11845 and SYN6312_RS15480) or (SYN6312_RS11850 and SYN6312_RS12255) or (SYN6312_RS07510 and SYN6312_RS09090)

4. spermidine transport via ABC system, EC 3.6.3.31
   H2O [cytosol] + ATP [cytosol] + Spermidine [extracellular space] → ADP [cytosol] + Phosphate [cytosol] + H+ [cytosol] + Spermidine [cytosol]
   Genes: SYN6312_RS00890

5. putrescine transport via ABC system, EC 3.6.3.31
   H2O [cytosol] + ATP [cytosol] + Putrescine [extracellular space] → ADP [cytosol] + Phosphate [cytosol] + H+ [cytosol] + Putrescine [cytosol]
   Genes: SYN6312_RS00890

6. ATP phosphohydrolase (polar-amino-acid-importing), EC 3.6.3.21
   H2O [cytosol] + ATP [cytosol] + L-Aspartate [extracellular space] → ADP [cytosol] + Phosphate [cytosol] + L-Aspartate [cytosol] + H+ [cytosol]
   Genes: SYN6312_RS06920 and SYN6312_RS16700

7. ATP phosphohydrolase (polar-amino-acid-importing), EC 3.6.3.21
   H2O [cytosol] + ATP [cytosol] + L-Glutamate [extracellular space] → ADP [cytosol] + Phosphate [cytosol] + L-Glutamate [cytosol] + H+ [cytosol]
   Genes: SYN6312_RS06920 and SYN6312_RS16700

8. manganese transport in via proton symport, EC 2.A.55.-.-
   Mn2+ [extracellular space] + H+ [extracellular space] → Mn2+ [cytosol] + H+ [cytosol]
   Genes: SYN6312_RS13350

9. nonpolar-amino-acid-transporting ATPase, EC 3.6.3.22
   H2O [cytosol] + ATP [cytosol] + L-Isoleucine [extracellular space] → ADP [cytosol] + Phosphate [cytosol] + H+ [cytosol] + L-Isoleucine [cytosol]
   Genes: (SYN6312_RS11820 and SYN6312_RS12260) or SYN6312_RS16300 or (SYN6312_RS11845 and SYN6312_RS15480) or (SYN6312_RS11850 and SYN6312_RS12255) or (SYN6312_RS07510 and SYN6312_RS09090)

10. ATP phosphohydrolase (polar-amino-acid-importing), EC 3.6.3.21, 7.4.2.1
   H2O [cytosol] + ATP [cytosol] + L-Glutamine [extracellular space] → ADP [cytosol] + Phosphate [cytosol] + L-Glutamine [cytosol] + H+ [cytosol]
   Genes: SYN6312_RS06135

11. nonpolar-amino-acid-transporting ATPase, EC 3.6.3.22
   H2O [cytosol] + ATP [cytosol] + L-Valine [extracellular space] → ADP [cytosol] + Phosphate [cytosol] + H+ [cytosol] + L-Valine [cytosol]
   Genes: (SYN6312_RS11820 and SYN6312_RS12260) or SYN6312_RS16300 or (SYN6312_RS11845 and SYN6312_RS15480) or (SYN6312_RS11850 and SYN6312_RS12255) or (SYN6312_RS07510 and SYN6312_RS09090)

12. D-glucose transport via PEP:Pyr PTS
   D-Glucose [extracellular space] + Phosphoenolpyruvate [cytosol] → Pyruvate [cytosol] + D-glucose-6-phosphate [cytosol]